Organism: Sequoiadendron giganteum
Source: MapMan bin assignment (PLAZA 5.0)

Protein (14):
SEGI_00163 SEGI_03285 SEGI_03849 SEGI_09447 SEGI_10347 SEGI_13709 SEGI_16322 SEGI_17446 SEGI_22652 SEGI_28074 SEGI_35068 SEGI_38230 SEGI_41029 SEGI_41133

MapMan bin: Vesicle trafficking > post-Golgi trafficking > vesicle tethering > RAB-GTPase activation
Identifier: 22.3.4.2
Parent bin: Vesicle trafficking > post-Golgi trafficking > vesicle tethering
Child terms with annotated genes: Vesicle trafficking > post-Golgi trafficking > vesicle tethering > RAB-GTPase activation > RAB-GTPase-activating protein (RAB-GAP) (14)
